# Phytohormone action > brassinosteroid > biosynthesis > steroid 22-alpha-hydroxylase (DWF4)

Organism: Avicennia marina
Source: MapMan bin assignment (PLAZA 5.0)

Genes assigned to this bin (1):
- MSTRG.23531

Identifier: 11.3.1.1
Parent bin: Phytohormone action > brassinosteroid > biosynthesis
